Glycogen biosynthesis in Streptomyces sioyaensis

Class: Glycan biosynthesis. Proteins placed by automatic annotation (unreviewed entries).

Member: maltokinase (EC 2.7.1.175). Genes: EST54_30865 (A0A4Q1QHY5)
  D-maltose + ATP = alpha-maltose 1-phosphate + ADP + H(+) [RHEA:31915]
Other members. Genes: glgB (EST54_15590, A0A4Q1QTB4)
